Pathway: Base excision repair - Niallia tiangongensis
KEGG pathway ntgc03410
Organism: Niallia tiangongensis (Prokaryotes > Bacteria > Bacilli > Niallia)
Derived from the reference map by orthology, which does not show that the pathway is active here.
Class: Genetic Information Processing > Replication and repair

[Genes]
  AB3U99_12450: exodeoxyribonuclease III [K01142; EC 3.1.11.2]
  AB3U99_15765: deoxyribonuclease IV [K01151; EC 3.1.21.2]
  AB3U99_01390: DNA-3-methyladenine glycosylase I [K01246; EC 3.2.2.20]
  AB3U99_03645: DNA-3-methyladenine glycosylase [K01247; EC 3.2.2.21]
  ligA (AB3U99_02940): (GenBank) NAD-dependent DNA ligase LigA [K01972; EC 6.5.1.2]
  polA (AB3U99_17070): (GenBank) DNA polymerase I [K02335; EC 2.7.7.7]
  mutY (AB3U99_04675): (GenBank) A\/G-specific adenine glycosylase [K03575; EC 3.2.2.31]
  AB3U99_22875: uracil-DNA glycosylase [K03648; EC 3.2.2.27]
  AB3U99_23145: DNA-3-methyladenine glycosylase [K03652; EC 3.2.2.21]
  recJ (AB3U99_16340): single-stranded-DNA-specific exonuclease [K07462; EC 3.1.-.-]
  AB3U99_12485: Fpg\/Nei family DNA glycosylase [K10563; EC 3.2.2.23, 4.2.99.18]
  mutM (AB3U99_17065): (GenBank) DNA-formamidopyrimidine glycosylase [K10563; EC 3.2.2.23, 4.2.99.18]
  nth (AB3U99_14355): (GenBank) endonuclease III [K10773; EC 3.2.2.-, 4.2.99.18]
